Mureine biosynthesis in Chakrabartyella piscis BP5G

Genome GCF_030067835.1 (Clostridia); 11 of 11 orthologous groups present.

- MurA, UDP-N-acetylglucosamine enolpyruvyl transferase (COG0766; EC 2.5.1.7): MJY40_RS02280 (WP_317855465.1, 416 aa), MJY40_RS06755 (WP_317856230.1, 423 aa), MJY40_RS14780 (WP_317854946.1, 419 aa)
- MurB, UDP-N-acetylmuramate dehydrogenase (COG0812; 1.3.1.98): MJY40_RS07375 (WP_317856342.1, 305 aa)
- MurC, UDP-N-acetylmuramate-alanine ligase (COG0773; EC 6.3.2.8): MJY40_RS13420 (WP_317854703.1, 457 aa)
- MurD, UDP-N-acetylmuramoylalanine-D-glutamate ligase (COG0771; EC 6.3.2.9): MJY40_RS08215 (WP_317853763.1, 449 aa)
- MurE, UDP-N-acetylmuramyl tripeptide synthase (COG0769; EC 6.3.2.13): MJY40_RS08230 (WP_317853766.1, 484 aa)
- MurF, UDP-N-acetylmuramyl pentapeptide synthase (COG0770; EC 6.3.2.10): MJY40_RS08225 (WP_317853765.1, 461 aa)
- Rfe, UDP-N-acetylmuramyl pentapeptide phosphotransferase/UDP-N-acetylglucosamine-1-phosphate transferase (COG0472; EC 2.7.8.13): MJY40_RS08220 (WP_317853764.1, 328 aa), MJY40_RS10535 (WP_317854205.1, 346 aa)
- MurG, UDP-N-acetylglucosamine:LPS N-acetylglucosamine transferase (COG0707; EC 2.4.1.227): MJY40_RS11240 (WP_317854333.1, 353 aa)
- MurI, Glutamate racemase (COG0796; EC 5.1.1.3): MJY40_RS01750 (WP_317855365.1, 270 aa)
- DdlA, D-alanine-D-alanine ligase (COG1181; EC 6.3.2.4): MJY40_RS01755 (WP_317855366.1, 352 aa)
- Alr, Alanine racemase (COG0787; EC 5.1.1.1): MJY40_RS07770 (WP_317853675.1, 398 aa)
